One subsystem of EMBL GEMs Marinobacter daqiaonensis CGMCC 1 9167, a genome-scale metabolic model of Marinobacter daqiaonensis CGMCC 1 9167: 25 reactions and 14 genes.
The model file names no subsystems; reactions are grouped by the subsystem or pathway that their identifiers have in BiGG, VMH, KEGG or MetaCyc, so a group may be only a fragment of its pathway.

- H2O + Two disacharide linked murein units, pentapeptide crosslinked tetrapeptide (A2pm->D-ala) (middle of chain) -> Two linked disacharide pentapeptide and tetrapeptide murein units (uncrosslinked, middle of chain) in the periplasm. Murein D,D-endopeptidase (murein5px4p) (periplasm), encoded by WP_092014319.1.
- H2O + Three disacharide linked murein units (tetrapeptide crosslinked tetrapeptide (A2pm->D-ala) & tetrapeptide corsslinked tetrapeptide (A2pm->D-ala)) (middle of chain) -> Three disacharide linked murein units (tetrapeptide crosslinked tetrapeptide (A2pm->D-ala), one uncrosslinked tetrapaptide) (middle of chain) in the periplasm. Murein D,D-endopeptidase (murein4px4px4p) (periplasm), encoded by WP_092014319.1.
- Three disacharide linked murein units (tetrapeptide crosslinked tetrapeptide (A2pm->D-ala), one uncrosslinked tetrapaptide) (middle of chain) -> N-Acetyl-D-glucosamine(anhydrous)N-Acetylmuramyl-tetrapeptide + Two disacharide linked murein units, tetrapeptide corsslinked tetrapeptide (A2pm->D-ala) (middle of chain) in the periplasm. Murein lytic transglycosylase (murein4px4p4p) (periplasm), encoded by WP_092008724.1 or WP_092008784.1 or WP_092013921.1 or WP_092014946.1.
- N-Acetyl-D-glucosamine(anhydrous)N-Acetylmuramyl-tetrapeptide + H2O -> L-alanine-D-glutamate-meso-2,6-diaminoheptanedioate-D-alanine + N-Acetyl-D-glucosamine(anhydrous)N-Acetylmuramic acid in the periplasm. N-Acetyl-D-glucosamine(anhydrous)N-Acetylmuramyl-tetrapeptide amidase (periplasm), encoded by WP_092013374.1.
- ATP [cytosol] + H2O [cytosol] + L-alanine-D-glutamate-meso-2,6-diaminoheptanedioate-D-alanine [periplasm] -> L-alanine-D-glutamate-meso-2,6-diaminoheptanedioate-D-alanine [cytosol] + ADP [cytosol] + H+ [cytosol] + Phosphate [cytosol]. Tetrapeptide (LalaDgluMdapDala) transport via ABC system (periplasm), no gene assigned.
- L-alanine-D-glutamate-meso-2,6-diaminoheptanedioate-D-alanine + ATP + UDP-N-acetylmuramate -> ADP + H+ + Phosphate + UDP-N-acetylmuramoyl-L-alanyl-D-gamma-glutamyl-meso-2,6-diaminopimelate-D-alanine in the cytosol. UDP-N-acetylmuramate:L-alanyl-gamma-D-glutamyl-meso-diaminopimelate-D-alanine ligase, encoded by WP_092013949.1.
- H2O + UDP-N-acetylmuramoyl-L-alanyl-D-gamma-glutamyl-meso-2,6-diaminopimelate-D-alanine -> D-Alanine + UDP-N-acetylmuramoyl-L-alanyl-D-gamma-glutamyl-meso-2,6-diaminopimelate in the cytosol. UDP-N-acetylmuramoyl-L-alanyl-D-gamma-glutamyl-meso-2,6-diaminopimelate-D-alanine L,D-carboxypeptidase, no gene assigned.
- N-Acetyl-D-glucosamine(anhydrous)N-Acetylmuramic acid [periplasm] + H+ [periplasm] -> N-Acetyl-D-glucosamine(anhydrous)N-Acetylmuramic acid [cytosol] + H+ [cytosol]. GlcNAc-anhMurNAc transport in via proton symport (periplasm), encoded by WP_092015071.1.
- N-Acetyl-D-glucosamine(anhydrous)N-Acetylmuramic acid + H2O -> N-Acetyl-D-glucosamine + 1,6-anhydrous-N-Acetylmuramate in the cytosol. N-Acetyl-D-glucosamine(anhydrous)N-Acetylmuramyl beta -1,4-N-acetylglucosaminidase, no gene assigned.
- N-Acetyl-D-glucosamine + ATP -> N-Acetyl-D-glucosamine 6-phosphate + ADP + H+ in the cytosol. N-acetylglucosamine kinase (EC 2.7.1.59), no gene assigned.
- 1,6-anhydrous-N-Acetylmuramate + ATP + H2O -> N-acetylmuramate 6-phosphate + ADP + H+ in the cytosol. 1,6-anhydrous-N-Acetylmuramate kinase, encoded by WP_092015989.1.
- N-Acetyl-D-glucosamine(anhydrous)N-Acetylmuramyl-tetrapeptide [periplasm] + H+ [periplasm] -> N-Acetyl-D-glucosamine(anhydrous)N-Acetylmuramyl-tetrapeptide [cytosol] + H+ [cytosol]. GlcNAc-anhMurNAc tetrapeptide transport in via proton symport (periplasm), encoded by WP_092015071.1.
- N-Acetyl-D-glucosamine(anhydrous)N-Acetylmuramyl-tetrapeptide + H2O -> L-alanine-D-glutamate-meso-2,6-diaminoheptanedioate-D-alanine + N-Acetyl-D-glucosamine(anhydrous)N-Acetylmuramic acid in the cytosol. N-Acetyl-D-glucosamine(anhydrous)N-Acetylmuramyl-tetrapeptide amidase, encoded by WP_092008333.1.
- H2O + Two disacharide linked murein units, tetrapeptide corsslinked tetrapeptide (A2pm->D-ala) (middle of chain) -> Two linked disacharide tetrapeptide murein units (uncrosslinked, middle of chain) in the periplasm. Murein D,D-endopeptidase (murein4px4p) (periplasm), encoded by WP_092014319.1.
- Two linked disacharide tetrapeptide murein units (uncrosslinked, middle of chain) -> 2 N-Acetyl-D-glucosamine(anhydrous)N-Acetylmuramyl-tetrapeptide in the periplasm. Murein lytic transglycosylase (murein4p4p) (periplasm), encoded by WP_092008724.1 or WP_092008784.1 or WP_092013921.1 or WP_092014946.1.
- H2O + Two disacharide linked murein units, pentapeptide corsslinked tripeptide (A2pm->A2pm) (middle of chain) -> Two linked disacharide pentapeptide and tripeptide murein units (uncrosslinked, middle of chain) in the periplasm. Murein L,D-endopeptidase (murein5px3p) (periplasm), encoded by WP_092009172.1 or WP_092010253.1 or WP_092013261.1 or WP_092014979.1.
- Two linked disacharide tetrapeptide and tripeptide murein units (uncrosslinked, middle of chain) -> N-Acetyl-D-glucosamine(anhydrous)N-Acetylmuramyl-tripeptide + N-Acetyl-D-glucosamine(anhydrous)N-Acetylmuramyl-tetrapeptide in the periplasm. Murein lytic transglycosylase (murein4p3p) (periplasm), encoded by WP_092008724.1 or WP_092008784.1 or WP_092013921.1 or WP_092014946.1.
- N-Acetyl-D-glucosamine(anhydrous)N-Acetylmuramyl-tripeptide + H2O -> L-alanine-D-glutamate-meso-2,6-diaminoheptanedioate + N-Acetyl-D-glucosamine(anhydrous)N-Acetylmuramic acid in the periplasm. N-Acetyl-D-glucosamine(anhydrous)N-Acetylmuramyl-tripeptide amidase (periplasm), encoded by WP_092013374.1.
- ATP [cytosol] + H2O [cytosol] + L-alanine-D-glutamate-meso-2,6-diaminoheptanedioate [periplasm] -> L-alanine-D-glutamate-meso-2,6-diaminoheptanedioate [cytosol] + ADP [cytosol] + H+ [cytosol] + Phosphate [cytosol]. Tripeptide (LalaDgluMdap) transport via ABC system (periplasm), no gene assigned.
- L-alanine-D-glutamate-meso-2,6-diaminoheptanedioate + ATP + UDP-N-acetylmuramate -> ADP + H+ + Phosphate + UDP-N-acetylmuramoyl-L-alanyl-D-gamma-glutamyl-meso-2,6-diaminopimelate in the cytosol. UDP-N-acetylmuramate:L-alanyl-gamma-D-glutamyl-meso-diaminopimelate ligase, encoded by WP_092013949.1.
- N-Acetyl-D-glucosamine(anhydrous)N-Acetylmuramyl-tripeptide [periplasm] + H+ [periplasm] -> N-Acetyl-D-glucosamine(anhydrous)N-Acetylmuramyl-tripeptide [cytosol] + H+ [cytosol]. GlcNAc-anhMurNAc tripeptide transport in via proton symport (periplasm), encoded by WP_092015071.1.
- N-Acetyl-D-glucosamine(anhydrous)N-Acetylmuramyl-tripeptide + H2O -> L-alanine-D-glutamate-meso-2,6-diaminoheptanedioate + N-Acetyl-D-glucosamine(anhydrous)N-Acetylmuramic acid in the cytosol. N-Acetyl-D-glucosamine(anhydrous)N-Acetylmuramyl-tripeptide amidase, encoded by WP_092008333.1.
- N-Acetyl-D-glucosamine(anhydrous)N-Acetylmuramyl-tripeptide + H2O -> N-Acetyl-D-glucosamine + 1,6-anhydrous-N-Acetylmuramyl-tripeptide in the cytosol. N-Acetyl-D-glucosamine(anhydrous)N-Acetylmuramyl-tripeptide beta -1,4-N-acetylglucosaminidase, no gene assigned.
- 1,6-anhydrous-N-Acetylmuramyl-tripeptide + H2O -> L-alanine-D-glutamate-meso-2,6-diaminoheptanedioate + 1,6-anhydrous-N-Acetylmuramate in the cytosol. Anhydrous-N-Acetylmuramyl-tripeptide amidase, encoded by WP_092008333.1.
- Two linked disacharide tripeptide murein units (uncrosslinked, middle of chain) -> 2 N-Acetyl-D-glucosamine(anhydrous)N-Acetylmuramyl-tripeptide in the periplasm. Murein lytic transglycosylase (murein3p3p) (periplasm), encoded by WP_092008724.1 or WP_092008784.1 or WP_092013921.1 or WP_092014946.1.

Genes: WP_092008333.1, WP_092013374.1, WP_092015071.1, WP_092015989.1, WP_092014319.1, WP_092009172.1, WP_092010253.1, WP_092013261.1, WP_092014979.1, WP_092008724.1, WP_092008784.1, WP_092013921.1, WP_092014946.1, WP_092013949.1

Subsystem: Murein Recycling